anthocyanin biosynthesis

Organism: Cucumis melo
Source: MuskmelonCyc enzyme list, placed on PMN pathways by enzyme name (computationally predicted pathway/genome database)

Reaction steps:
1. a (2R,3S,4S)-leucoanthocyanidin + 2-oxoglutarate + dioxygen => a (4S)- 2,3-dehydroflavan-3,4-diol + succinate + CO2 + H2O (EC 1.14.20.4; RXN-18348)
   enzyme: anthocyanidin synthase, encoded by MELO3C016225.2, MELO3C025199.2
2. a (4S)- 2,3-dehydroflavan-3,4-diol + H+ => an anthocyanidin with a 3-hydroxy group + H2O (RXN-18349; spontaneous)
3. UDP-α-D-glucose + an anthocyanidin with a 3-hydroxy group => an anthocyanidin-3-O-β-D-glucoside + UDP + H+ (EC 2.4.1.115; 2.4.1.115-RXN)
   enzyme: anthocyanidin 3-O-glucosyltransferase, encoded by MELO3C026366.2, MELO3C026369.2, MELO3C017566.2, MELO3C001238.2, MELO3C017495.2

Genes (7): MELO3C016225.2, MELO3C025199.2, MELO3C026366.2, MELO3C026369.2, MELO3C017566.2, MELO3C001238.2, MELO3C017495.2

Identifier: PWY-5125
Synonyms: cyanidin 3-O-glucoside biosynthesis
Pathway class: Anthocyanin Biosynthesis
Linked pathways: leucopelargonidin and leucocyanidin biosynthesis; (2R,3S,4S)-leucopelargonidin -> leucopelargonidin and leucocyanidin biosynthesis; (2R,3S,4S)-leucocyanidin -> leucopelargonidin and leucocyanidin biosynthesis
Evidence in the reference record: experimental
References: PMID 11130659, 14561507, 16084717, 15282635, 12828368, 11960739, 11820759, 14552794, 16106293, 11796114, 16494872, 10074715, 11316805, 12240335, 15647808, 15807784, 8819318, 11743081, 3970546, 16464150, 15882656, 12586894, 10938372, 14675436, 11117881, 12789508, 15860424

Summary (from the reference record of this pathway):
General background: Anthocyanins are water-soluble, secondary plant products that constitute a major subgroup (about 15 to 20%) of flavonoids. Almost all vascular plants possess basic anthocyanins such as pelargonidin-3-O-glucoside and cyaniding-3-O-glucoside (this pathway) responsible for the red to magenta coloration of flowers and fruits and delphinidin-3-O-glucoside (anthocyanin biosynthesis (delphinidin 3-O-glucoside)) introducing blue tones to the floral organs of plants [PMID 11130659]. Anthocyanins play important roles as pigments of flowers and fruits in numerous plants across the plant kingdom to attract insects for pollination and act as protectants against UV-B irradiation [PMID 14561507]. They also exhibit anti-oxidant activities and therefore may serve as potential anticancer [PMID 16084717] and anti-arteriosclerosis compounds in human health [PMID 15282635] [PMID 12828368] [PMID 11960739]. Anthocyanines constitute biological active metabolites that also modulate inter-species relationships being intimately connected with the co-existence of plants with, e.g. insects, mammals, and birds [PMID 11820759]. About the pathway: Enzymes: The crucial step in this pathway is the oxidation of leucoanthocyanidins to generate respective cyanidins. Despite of intensive research over the last years (e.g. [PMID 14552794] [PMID 16106293]) this enzymatic step is still not completely understood and requires further study. Anthocyanidin synthase (ANS), a 2-oxoglutarate iron-dependent oxygenase, catalyzes the penultimate step in the biosynthesis of the anthocyanin class of flavonoids [PMID 11796114]. Anthocyanidin synthase catalyzes the in vitro conversion of leucoanthocyanidins to dihydroflavonol and flavonol intermediates (cis- and trans-isoforms) and to a minor degree anthocyanidins. In addition, (+)-catechin was found to be accepted by the ANS forming a 4,4-dimer of the oxidized (+)-catechin [PMID 16494872]. The formation of colored anthocyanidins such as pelargonidin and cyanidin from colorless leucoanthocyanidins (leucopelargonidin, leucocyanidin) was detected by the ANS-catalyzed reaction in the presence of ferrous ion, 2-oxoglutarate and ascorbate, being followed by acidification with HCI [PMID 10074715]. It has been shown that recombinant ANSs from several model plant species, snapdragon, petunia, torenia, and maize, catalyze the formation of anthocyanidins in vitro through a 2-oxoglutarate-dependent oxidation of corresponding leucoanthocyanidins [PMID 11316805]. Assuming that the site of initial oxidation is the same for anthocyanidin and dihydroflavonol formation, evidence is presented for initial oxidation at the C-3 position of the flavonoid C-ring and for two bifurcating steps during catalysis by anthocyanidin synthase [PMID 12240335]. It is assumed that the anthocyanidin synthase proceeds via stereospecific hydroxylation at the C-3 atom of the leucocyanidins which furthermore spontaneously dehydrate and finally form stable isomers, i.e. anthocyanidin pseudobase (3-flaven-2,3-diol). The other enzyme of the pathway, UDPG: flavonoid 3-O-glucosyltransferase (3-UGT) is considered as a final enzyme necessary for producing the earliest stable anthocyanin molecules in plant cells. Glucosylation is one of the most prominent modifications of compounds involved in plant secondary metabolism and often represents final steps within a pathway [PMID 15647808]. Flavonoid 3-O-glucosyltransferases catalyzing red to magenta colored anthocyanins have been identified in many plant genera such as Arabidopsis [PMID 15807784] and Gentiana [PMID 8819318]. Regulation: The flavonoid biosynthetic pathway belongs to one of the most intensely studied areas of plant secondary metabolism [PMID 11743081] and provides probably the best-investigated regulatory system in plants [PMID 15860424]. It has long been suggested that enzymes involved in the phenylpropanoid and flavonoid pathweay form multienzyme complexes that channel substrates towards required metabolic routes and entail a complex regulation [PMID 3970546]. Anthocyanin and proanthocyanin biosynthesis is basically regulated by transcription factors with MYB or helix-loop-helix (HLH) domains and a WD40 protein. Those proteins are able to mutually interact in response to the demand of the plant resulting in the activation of corresponding structural pigmentation genes [PMID 16464150] [PMID 15882656] [PMID 12586894]. Little is known so far what regulates the regulators, but light and plant hormones have been established to be central to the expression of anthocyanin biosynthetic genes [PMID 16464150]. Transport: Anthocyanins are known to be accumulated in vacuoles where the acidic environment finally causes the alteration from colorless to colored pigments. A growing body of evidence specifies that flavonoid synthesis takes place in the cytoplasm indicating that a transport step is involved in the overall biosynthesis scheme [PMID 16464150]. Genes encoding glutathione S-transferases (GST's) linked to the sequestration of anthocyanins into the tonoplast have been found in Petunia (AN9) [PMID 10938372], carnation [PMID 12789508] and Arabidopsis (TT19) [PMID 14675436]. Besides transporters that bind to certain anthocyanins and carry them to the vacuole special intravacuolar bodies, i.e. anthocyanic vacuolar inclusions (AVIs) have been found to be involved in the transport and/or accumulation of anthocyanins. They appear to serve as anthocyanin traps concentrating the pigments (preferentially anthocyanidin 3,5-diglycosides) to a proteinaceous matrix [PMID 11117881].
